# Streptomycin biosynthesis - Cellulomonas flavigena
KEGG pathway cfl00521
Organism: Cellulomonas flavigena (Prokaryotes > Bacteria > Actinomycetota > Cellulomonas)
The steps and any description are KEGG's general ones. This genome's genes are matched to them by orthology.
Class: Metabolism > Biosynthesis of other secondary metabolites

[dTDP-L-Rha biosynthesis, Glc-1P => dTDP-L-Rha (module M00793, complete in this genome)]
(1) D-Glucose 1-phosphate => dTDP-glucose. dTTP + D-Glucose 1-phosphate <=> Diphosphate + dTDP-glucose (R02328, EC 2.7.7.24). Catalysed by glucose-1-phosphate thymidylyltransferase: Cfla_2349.
(2) dTDP-glucose => dTDP-4-oxo-6-deoxy-D-glucose. dTDP-glucose <=> dTDP-4-oxo-6-deoxy-D-glucose + H2O (R06513, EC 4.2.1.46). Catalysed by dTDP-glucose 4,6-dehydratase: Cfla_2382.
(3) dTDP-4-oxo-6-deoxy-D-glucose <=> dTDP-4-dehydro-beta-L-rhamnose (R06514, EC 5.1.3.13). Catalysed by dTDP-4-dehydrorhamnose 3,5-epimerase: Cfla_2351.
(4) dTDP-4-dehydro-beta-L-rhamnose => dTDP-L-rhamnose. dTDP-L-rhamnose + NADP+ <=> dTDP-4-dehydro-beta-L-rhamnose + NADPH + H+ (R02777, EC 1.1.1.133). Catalysed by dTDP-4-dehydrorhamnose reductase: Cfla_2350.

[Further reactions]
  D-Glucose 1-phosphate <=> D-Glucose 6-phosphate (R08639, EC 5.4.2.2). Catalysed by phosphoglucomutase: Cfla_3191.
  D-Glucose 6-phosphate <=> 1D-myo-Inositol 3-phosphate (R07324, EC 5.5.1.4). Catalysed by myo-inositol-1-phosphate synthase: Cfla_3703.
  1D-myo-Inositol 3-phosphate => myo-Inositol. 1D-myo-Inositol 3-phosphate + H2O <=> myo-Inositol + Orthophosphate (R01187, EC 3.1.3.25). Catalysed by myo-inositol-1(or 4)-monophosphatase: Cfla_1700, Cfla_3643.
  D-Glucose => D-Glucose 6-phosphate. ATP + D-Glucose <=> ADP + D-Glucose 6-phosphate (R00299, EC 2.7.1.2). Catalysed by glucokinase: Cfla_2069.

[Modules complete in this genome]
  dTDP-L-Rha biosynthesis, Glc-1P => dTDP-L-Rha (M00793)
